Organism: Musa acuminata
Source: BananaCyc enzyme list, placed on PMN pathways by enzyme name (computationally predicted pathway/genome database)

Steps:
1. (2S)-eriodictyol + NADPH + 2 H+ => luteoforol + NADP+ (EC 1.1.1.234)
   no enzyme is linked to this step in the database
2. luteoforol + dioxygen + 2-oxoglutarate + H+ => luteolinidin + succinate + CO2 + 2 H2O (EC 1.14.20.-)
   no enzyme is linked to this step in the database
3. UDP-α-D-glucose + luteolinidin => luteolinidin 5-O-glucoside + UDP + 2 H+ (EC 2.4.1.-)
   enzyme: luteolinidin 5-O-glucosyltransferase, encoded by MA01_G07150, MA07_G26150, MA04_G10370, MA04_G10380

Genes (4): MA01_G07150, MA07_G26150, MA04_G10370, MA04_G10380

The pathway described above is: luteolinidin 5-O-glucoside biosynthesis

Identifier: PWY-7252
Pathway class: Anthocyanin Biosynthesis
Linked pathways: (2S)-eriodictyol -> luteolin biosynthesis
Expected taxonomic range: Viridiplantae
Expected taxonomic range: Viridiplantae
References: PMID 11402179, 15944692, 16832053, 12667486, 20458497

Summary (from the reference record of this pathway):
Anthocyanins can be divided in two groups, the common 3-hydroxyanthocyanins which bear a hydroxyl group at the 3-position of the C-ring and the rare 3-deoxyanthocyanidins which are lacking this hydroxyl group. 3-Deoxyanthocyanidins are found mostly in mosses and ferns and have been reported in higher plants especially in the New World angiosperm families Gesneriaceae and Bignoniaceae and some members of the Poaceae such as maize, sorghum and sugarcane. In the highly developed Gesneriaceae species the 3-deoxyanthocyanidins are mostly involved in providing orange-red to scarlet flower colors which have been discussed as attractants for bird pollinators. In addition, they are known to be induced as phytoalexins in response to pathogenic attacks in apple and sorghum [PMID 12667486]. The occurrence of the 3-deoxyanthocyanidins apigeninidin and luteolinidin (this pathway) has been reported from petals of Sinningia cardinalis and silk tissue of maize. Both 3-deoxyanthocyanidins are precursors to the corresponding 5-O-glucosides, i.e. apigeninidin 5-O-glucoside (see apigeninidin 5-O-glucoside biosynthesis) and luteolinidin 5-O-glucoside (this pathway) and the polymerized phlobaphenes in maize [PMID 11402179]. The first committed step of the pathway is the reduction of the respective flavanones forming flavan 4-ols. The structures of the flavan 4-ols have been questioned and a retrodihydrochalcone structure (2,4,4',6-tetrahydroxydihydrochalcone) proposed instead. However, further research is needed to address this question in more detail. Eriodictyol is the flavanone that starts the luteolinidin 5-O-glucoside biosynthesis. The flavanone 4-reductase catalyzing this reaction has been purified and characterized from Sinningia and maize. It could be demonstrated that the enzyme had a dual activity as it also accepted dihydroflavonols, hence acted as dihydroflavonol 4-reductase (DFR)/flavanone 4-reductase (FNR). The formation of 3-deoxyanthocyanins is influenced by the activity of the flavonoid 3-hydroxylase (F3H), an enzyme involved in the formation of 3-hydroxyanthocyanins, which also competes for the available flavanones. Is the F3H inhibited, e.g in prohexadione-calcium treated Malus [PMID 12667486] or naturally absent or suppressed in certain genotypes the flavanone 4-reductase directs the substrate flow towards the 3-deoxyanthocyanin biosynthesis as no flavan-3,4-diols are available for the dihydroflavonol 4-reductase to act on. The specific anthocyanidin synthase activity which converts the flavanones (here luteoforol) to the 3-deoxyanthocyanidins, i.e. luteolinidin has been shown to be expressed in petals of Sinningia but has not yet been purified and characterized. The final step in the pathway is the formation of the 5-O-glucosides which is catalyzed by the 3-deoxyanthocyanin 5-Oglucosyltransferase. This enzyme has been identified and biochemically characterized in petals of Sinningia cardinalis and shown to be very specific for the 3-deoxyanthocyanidins luteolinidin (this pathway) and apigeninidin because it did not accept any other flavonoid substrates (flavonols, flavones, flavanones, 3-hydroxyanthocyanidins) [PMID 20458497]. It has been classified as an UGT88 enzyme, a phylogenetic clade which involves anthocyanidin 5,3-O-glycosyltransferase (see rose anthocyanin biosynthesis I (via cyanidin 5-O-β-D-glucoside)) [PMID 15944692] and chalcone 4'-O-glucosyltransferase (see aurone biosynthesis) [PMID 16832053].
